A KEGG organism pathway
Organism: Shewanella spartinae (Prokaryotes > Bacteria > other Gammaproteobacteria > Shewanella)
Genes are placed on KEGG's reference pathway by orthology. The organism may not use every step.

Reaction sequence 1
(1) L-Glutamate => N-Acetyl-L-glutamate. Acetyl-CoA + L-Glutamate <=> CoA + N-Acetyl-L-glutamate (R00259, EC 2.3.1.1). Catalysed by amino-acid N-acetyltransferase: argA (K0I31_18025).
(2) N-Acetyl-L-glutamate => N-Acetyl-L-glutamate 5-phosphate. ATP + N-Acetyl-L-glutamate <=> ADP + N-Acetyl-L-glutamate 5-phosphate (R02649, EC 2.7.2.8). Catalysed by acetylglutamate kinase: argB (K0I31_01075).
(3) N-Acetyl-L-glutamate 5-phosphate => N-Acetyl-L-glutamate 5-semialdehyde. N-Acetyl-L-glutamate 5-semialdehyde + Orthophosphate + NADP+ <=> N-Acetyl-L-glutamate 5-phosphate + NADPH + H+ (R03443, EC 1.2.1.38). Catalysed by N-acetyl-gamma-glutamyl-phosphate reductase: argC (K0I31_01070).
(4) N-Acetyl-L-glutamate 5-semialdehyde => N-Acetylornithine. N-Acetylornithine + 2-Oxoglutarate <=> N-Acetyl-L-glutamate 5-semialdehyde + L-Glutamate (R02283, EC 2.6.1.11). Catalysed by acetylornithine/N-succinyldiaminopimelate aminotransferase: K0I31_02955.
(5) N-Acetylornithine => L-Ornithine. N-Acetylornithine + H2O <=> Acetate + L-Ornithine (R00669, EC 3.5.1.16). Catalysed by acetylornithine deacetylase: argE (K0I31_01065).

Reaction sequence 2
(1) Carbamoyl phosphate + L-Ornithine => L-Citrulline. Carbamoyl phosphate + L-Ornithine <=> Orthophosphate + L-Citrulline (R01398, EC 2.1.3.3). Catalysed by ornithine carbamoyltransferase: K0I31_01080.
(2) L-Citrulline + L-Aspartate => N-(L-Arginino)succinate. ATP + L-Citrulline + L-Aspartate <=> AMP + Diphosphate + N-(L-Arginino)succinate (R01954, EC 6.3.4.5). Catalysed by argininosuccinate synthase: K0I31_01085.
(3) N-(L-Arginino)succinate => L-Arginine + Fumarate. N-(L-Arginino)succinate <=> Fumarate + L-Arginine (R01086, EC 4.3.2.1). Catalysed by argininosuccinate lyase: argH (K0I31_01090).

Reaction sequence 3 (genes listed for only part of it)
(1) Ammonia => L-Glutamine. ATP + L-Glutamate + Ammonia <=> ADP + Orthophosphate + L-Glutamine (R00253, EC 6.3.1.2). Catalysed by glutamine synthetase: K0I31_04935, glnA (K0I31_18415).
(2) L-Glutamine => Carbamoyl phosphate. 2 ATP + L-Glutamine + HCO3- + H2O <=> 2 ADP + Orthophosphate + L-Glutamate + Carbamoyl phosphate (R00575, EC 6.3.5.5). Catalysed by carbamoyl-phosphate synthase large subunit: carB (K0I31_14785); carbamoyl-phosphate synthase small subunit: carA (K0I31_14790).
(3) Carbamoyl phosphate => L-Citrulline. Reaction R01398 (K0I31_01080), as in step 1 of reaction sequence 2.
(4) L-Citrulline => N-(L-Arginino)succinate. Reaction R01954 (K0I31_01085), as in step 2 of reaction sequence 2.
(5) N-(L-Arginino)succinate => L-Arginine. Reaction R01086 (argH), as in step 3 of reaction sequence 2.
(6) L-Arginine => CO2 + Ammonia. Reaction R13308. No gene is listed for this step.

Further reactions
N-Acetyl-L-citrulline => L-Citrulline. N-Acetyl-L-citrulline + H2O <=> Acetate + L-Citrulline (R09107, EC 3.5.1.16). Catalysed by acetylornithine deacetylase: argE.
L-Glutamate <=> Ammonia. L-Glutamate + NAD+ + H2O <=> 2-Oxoglutarate + Ammonia + NADH + H+ (R00243, EC 1.4.1.2). Catalysed by glutamate dehydrogenase: K0I31_09315.
L-Glutamine => Ammonia. L-Glutamine + H2O <=> L-Glutamate + Ammonia (R00256, EC 3.5.1.2, 6.3.5.5). Catalysed by glutaminase: glsB (K0I31_05690); carbamoyl-phosphate synthase large subunit: carB; carbamoyl-phosphate synthase small subunit: carA.
2-Oxoglutarate => L-Glutamate. L-Alanine + 2-Oxoglutarate <=> Pyruvate + L-Glutamate (R00258, EC 2.6.1.2). Catalysed by alanine-synthesizing transaminase: K0I31_09885.
2-Oxoglutarate => L-Glutamate. L-Aspartate + 2-Oxoglutarate <=> Oxaloacetate + L-Glutamate (R00355, EC 2.6.1.1). Catalysed by aspartate aminotransferase: K0I31_10075.

This pathway is Arginine biosynthesis - Shewanella spartinae.
KEGG pathway sspa00220
Class: Metabolism > Amino acid metabolism

Modules complete in this genome
Ornithine biosynthesis, glutamate => ornithine (M00028)
Arginine biosynthesis, ornithine => arginine (M00844)
